Organism: Actinomadura craniellae. Proteins placed by automatic annotation (unreviewed entries).

Other members. Genes: DPM19_08890 (A0A365HAA8)

Pathway: L-arabinan degradation (glycan metabolism) in Actinomadura craniellae.
